One subsystem of 1206741.4 (emmamglass/ProbioticsAndWomensHealth), a genome-scale metabolic model of Nocardia concava NBRC 100430: 16 reactions and 20 genes.
The model file names no subsystems; reactions are grouped by the subsystem or pathway that their identifiers have in BiGG, VMH, KEGG or MetaCyc, so a group may be only a fragment of its pathway.
Identifiers like thep:DYI95_002260 are KEGG genes, often of other species, which seem to stand in for this genome's matching genes.

- ATP + 5-Formyltetrahydrofolate -> ADP + 5-10-Methenyltetrahydrofolate + Phosphate in the cytosol. 5-Formyltetrahydrofolate Cyclo-Ligase (EC 6.3.3.2), encoded by thep:DYI95_002260 or lpil:LIP_0154 or nsr:NS506_01535.
- H+ + 10-Formyltetrahydrofolate <-> H2O + 5-10-Methenyltetrahydrofolate in the cytosol. Methenyltetrahydrofolate Cyclohydrolase (EC 3.5.4.9), encoded by nsr:NS506_05176.
- NADPH + 5-10-Methenyltetrahydrofolate <-> NADP + 5-10-Methylenetetrahydrofolate in the cytosol. Methylenetetrahydrofolate Dehydrogenase (Nadp+) (EC 1.5.1.5), encoded by nsr:NS506_05176.
- NADH + H+ + 5-10-Methylenetetrahydrofolate <-> 5-Methyltetrahydrofolate + NAD in the cytosol. 5-Methyltetrahydrofolate:Nad+ Oxidoreductase (EC 1.5.1.20), encoded by bbar:RHAL1_02630 or nod:FOH10_08345.
- NADPH + H+ + 5-10-Methylenetetrahydrofolate <-> NADP + 5-Methyltetrahydrofolate in the cytosol. 5,10-methylenetetrahydrofolate reductase (FADH)-(NADP) (EC 1.5.1.20), encoded by bbar:RHAL1_02630 or nod:FOH10_08345.
- 2 H+ + Tetrahydrofolate + N-Formyl-GAR <-> GAR + H2O + 5-10-Methenyltetrahydrofolate in the cytosol. N2-Formyl-N1-(5-phospho-D-ribosyl)glycinamide formyltransferase (EC 2.1.2.2), encoded by nsr:NS506_01504 or aay:WYH_01117.
- 5-Formiminotetrahydrofolate + 2 H+ <-> NH3 + 5-10-Methenyltetrahydrofolate in the cytosol. 5-Formiminotetrahydrofolate ammonia-lyase (cyclizing) (EC 4.3.1.4), encoded by psub:Pelsub_P2340.
- L-Methionyl-tRNA + 10-Formyltetrahydrofolate <-> N-Formylmethionyl-tRNA + H+ + Tetrahydrofolate in the cytosol. 10-Formyltetrahydrofolate:L-methionyl-tRNA N-formyltransferase (EC 2.1.2.9), encoded by nsr:NS506_07609 or tmr:Tmar_0918 or thef:E1B22_08265 or exm:U719_10860 or nsr:NS506_04130.
- Folate + 2 NADPH + 2 H+ <-> 2 NADP + Tetrahydrofolate in the cytosol. 5,6,7,8-Tetrahydrofolate:Nadp+ Oxidoreductase (EC 1.5.1.3), encoded by dml:Dmul_17300 or nsr:NS506_01473.
- NADP + Tetrahydrofolate <-> NADPH + H+ + Dihydrofolate in the cytosol. 5,6,7,8-tetrahydrofolate:NADP+ oxidoreductase (EC 1.5.1.3), encoded by dml:Dmul_17300 or nsr:NS506_01473.
- NAD + Dihydrofolate <-> NADH + H+ + Folate in the cytosol. Dihydrofolate:NAD+ oxidoreductase (EC 1.5.1.3), encoded by dml:Dmul_17300 or nsr:NS506_01473.
- 2 NAD + Tetrahydrofolate <-> 2 NADH + 2 H+ + Folate in the cytosol. 5,6,7,8-Tetrahydrofolate:NAD+ oxidoreductase (EC 1.5.1.3), encoded by dml:Dmul_17300 or nsr:NS506_01473.
- NADP + Dihydrofolate <-> NADPH + H+ + Folate in the cytosol. Dihydrofolate:NADP+ oxidoreductase (EC 1.5.1.3), encoded by dml:Dmul_17300 or nsr:NS506_01473.
- NADH + H+ + Dihydrofolate <-> NAD + Tetrahydrofolate in the cytosol. 5,6,7,8-Tetrahydrofolate:NAD+ oxidoreductase (EC 1.5.1.3), encoded by dml:Dmul_17300 or nsr:NS506_01473.
- H+ + 5-Formyltetrahydrofolate -> H2O + 5-10-Methenyltetrahydrofolate in the cytosol. RXN-6321 (EC 2.1.2.10), encoded by nsr:NS506_03244 or palg:HFP57_05310 or mop:Mesop_5745 or nja:NSJP_2075.
- L-Glutamate + 5-Formyltetrahydrofolate -> H+ + Tetrahydrofolate + N-Formyl-L-glutamate in the cytosol. 5-Formyltetrahydrofolate:L-glutamate N-formiminotransferase (EC 2.1.2.5), encoded by psub:Pelsub_P2340.

Subsystem: One carbon pool by folate